Pathway: Porphyrin metabolism - Vibrio metoecus
KEGG pathway vmt00860
Organism: Vibrio metoecus (Prokaryotes > Bacteria > other Gammaproteobacteria > Vibrio)
Genes are placed on KEGG's reference pathway by orthology. The organism may not use every step.
Class: Metabolism > Metabolism of cofactors and vitamins

Heme biosynthesis, plants and bacteria, glutamate => heme (module M00121, complete in this genome):
Step 1: L-Glutamate => L-Glutamyl-tRNA(Glu). tRNA(Glu) + L-Glutamate + ATP <=> L-Glutamyl-tRNA(Glu) + Diphosphate + AMP (R05578, EC 6.1.1.17). Catalysed by glutamyl-tRNA synthetase: gltX (QYQ96_03300).
Step 2: L-Glutamyl-tRNA(Glu) => (S)-4-Amino-5-oxopentanoate. L-Glutamyl-tRNA(Glu) + NADPH + H+ <=> (S)-4-Amino-5-oxopentanoate + tRNA(Glu) + NADP+ (R04109, EC 1.2.1.70). Catalysed by glutamyl-tRNA reductase: hemA (QYQ96_03590).
Step 3: (S)-4-Amino-5-oxopentanoate => 5-Aminolevulinate. 5-Aminolevulinate <=> (S)-4-Amino-5-oxopentanoate (R02272, EC 5.4.3.8). Catalysed by glutamate-1-semialdehyde 2,1-aminomutase: hemL (QYQ96_10745).
Step 4: 5-Aminolevulinate => Porphobilinogen. 2 5-Aminolevulinate <=> Porphobilinogen + 2 H2O (R00036, EC 4.2.1.24). Catalysed by porphobilinogen synthase: hemB (QYQ96_00460).
Step 5: Porphobilinogen => Hydroxymethylbilane. 4 Porphobilinogen + H2O <=> Hydroxymethylbilane + 4 Ammonia (R00084, EC 2.5.1.61). Catalysed by hydroxymethylbilane synthase: hemC (QYQ96_00520).
Step 6: Hydroxymethylbilane => Uroporphyrinogen III. Hydroxymethylbilane <=> Uroporphyrinogen III + H2O (R03165, EC 4.2.1.75). Catalysed by uroporphyrinogen-III synthase: QYQ96_00515.
Step 7: Uroporphyrinogen III => Coproporphyrinogen III. Uroporphyrinogen III <=> Coproporphyrinogen III + 4 CO2 (R03197, EC 4.1.1.37). Catalysed by uroporphyrinogen decarboxylase: hemE (QYQ96_12220).
Step 8: Coproporphyrinogen III => Protoporphyrinogen IX. Coproporphyrinogen III + Oxygen <=> Protoporphyrinogen IX + 2 CO2 + 2 H2O (R03220, EC 1.3.3.3). Catalysed by coproporphyrinogen III oxidase: hemF (QYQ96_00210). Alternatively: Coproporphyrinogen III + 2 S-Adenosyl-L-methionine <=> Protoporphyrinogen IX + 2 CO2 + 2 L-Methionine + 2 5'-Deoxyadenosine (R06895, EC 1.3.98.3). Catalysed by oxygen-independent coproporphyrinogen III oxidase: hemN (QYQ96_00500).
Step 9: Protoporphyrinogen IX => Protoporphyrin. Protoporphyrinogen IX + 3 Quinone <=> Protoporphyrin + 3 Hydroquinone (R09489, EC 1.3.5.3). Catalysed by menaquinone-dependent protoporphyrinogen oxidase: hemG (QYQ96_13045).
Step 10: Protoporphyrin => Heme. Protoporphyrin + Fe2+ <=> Heme + 2 H+ (R00310, EC 4.98.1.1). Catalysed by protoporphyrin/coproporphyrin ferrochelatase: hemH (QYQ96_09070).

Cobalamin biosynthesis, cobyrinate a,c-diamide => cobalamin (module M00122, complete in this genome):
Step 1: Cob(II)yrinate a,c diamide => Adenosyl cobyrinate a,c diamide. 2 ATP + 2 Cob(II)yrinate a,c diamide + [Reduced NADPH---hemoprotein reductase] <=> 2 Triphosphate + 2 Adenosyl cobyrinate a,c diamide + [Oxidized NADPH---hemoprotein reductase] (R12184, EC 2.5.1.17). Catalysed by cob(I)alamin adenosyltransferase: cobO (QYQ96_08840).
Step 2: Adenosyl cobyrinate a,c diamide => Adenosyl cobyrinate hexaamide. Adenosyl cobyrinate a,c diamide + 4 L-Glutamine + 4 ATP + 4 H2O <=> Adenosyl cobyrinate hexaamide + 4 L-Glutamate + 4 Orthophosphate + 4 ADP (R05225, EC 6.3.5.10). Catalysed by adenosylcobyric acid synthase: QYQ96_13715.
Step 3: Adenosyl cobyrinate hexaamide => Adenosyl cobinamide. ATP + Adenosyl cobyrinate hexaamide + (R)-1-Aminopropan-2-ol <=> ADP + Orthophosphate + Adenosyl cobinamide (R07302, EC 6.3.1.10). Catalysed by adenosylcobinamide-phosphate synthase: QYQ96_02550.
Step 4: Adenosyl cobinamide => Adenosyl cobinamide phosphate. Adenosyl cobinamide + ATP <=> Adenosyl cobinamide phosphate + ADP (R05221, EC 2.7.1.156). Catalysed by adenosylcobinamide kinase / adenosylcobinamide-phosphate guanylyltransferase: cobU (QYQ96_07735). Alternatively: Adenosyl cobinamide + GTP <=> Adenosyl cobinamide phosphate + GDP (R06558, EC 2.7.1.156). Catalysed by adenosylcobinamide kinase / adenosylcobinamide-phosphate guanylyltransferase: cobU.
Alternative to steps 3-4: Adenosyl cobyrinate hexaamide => Adenosyl cobinamide phosphate. Adenosyl cobyrinate hexaamide + D-1-Aminopropan-2-ol O-phosphate + ATP <=> Adenosyl cobinamide phosphate + ADP + Orthophosphate (R06529, EC 6.3.1.10). Catalysed by adenosylcobinamide-phosphate synthase: QYQ96_02550.
Step 5: Adenosyl cobinamide phosphate => Adenosine-GDP-cobinamide. Adenosyl cobinamide phosphate + GTP <=> Adenosine-GDP-cobinamide + Diphosphate (R05222, EC 2.7.7.62). Catalysed by adenosylcobinamide kinase / adenosylcobinamide-phosphate guanylyltransferase: cobU.
Step 6: New starting compound: Dimethylbenzimidazole => N1-(5-Phospho-alpha-D-ribosyl)-5,6-dimethylbenzimidazole. Nicotinate D-ribonucleotide + Dimethylbenzimidazole <=> Nicotinate + N1-(5-Phospho-alpha-D-ribosyl)-5,6-dimethylbenzimidazole + H+ (R04148, EC 2.4.2.21). Catalysed by nicotinate-nucleotide--dimethylbenzimidazole phosphoribosyltransferase: cobT (QYQ96_07745).
Step 7: N1-(5-Phospho-alpha-D-ribosyl)-5,6-dimethylbenzimidazole => alpha-Ribazole. N1-(5-Phospho-alpha-D-ribosyl)-5,6-dimethylbenzimidazole + H2O <=> alpha-Ribazole + Orthophosphate (R04594, EC 3.1.3.73). Catalysed by alpha-ribazole phosphatase: cobC (QYQ96_07730).
Step 8: Adenosine-GDP-cobinamide + alpha-Ribazole => Cobamide coenzyme. Cobamide coenzyme + GMP <=> Adenosine-GDP-cobinamide + alpha-Ribazole (R05223, EC 2.7.8.26). Catalysed by adenosylcobinamide-GDP ribazoletransferase: QYQ96_07740.

Siroheme biosynthesis, glutamyl-tRNA => siroheme (module M00846, partly present):
Step 1: L-Glutamyl-tRNA(Glu) => (S)-4-Amino-5-oxopentanoate. Reaction R04109 (hemA), as in step 2 of module M00121.
Step 2: (S)-4-Amino-5-oxopentanoate => 5-Aminolevulinate. Reaction R02272 (hemL), as in step 3 of module M00121.
Step 3: 5-Aminolevulinate => Porphobilinogen. Reaction R00036 (hemB), as in step 4 of module M00121.
Step 4: Porphobilinogen => Hydroxymethylbilane. Reaction R00084 (hemC), as in step 5 of module M00121.
Step 5: Hydroxymethylbilane => Uroporphyrinogen III. Reaction R03165 (QYQ96_00515), as in step 6 of module M00121.
Step 6: Uroporphyrinogen III => Precorrin 2. 2 S-Adenosyl-L-methionine + Uroporphyrinogen III <=> 2 S-Adenosyl-L-homocysteine + Precorrin 2 (R03194, EC 2.1.1.107). Catalysed by uroporphyrin-III C-methyltransferase: cobA (QYQ96_01660); uroporphyrin-III C-methyltransferase: QYQ96_00510.
Step 7: Precorrin 2 => Sirohydrochlorin. Precorrin 2 + NAD+ <=> Sirohydrochlorin + NADH + H+ (R03947, EC 1.3.1.76). Catalysed by precorrin-2 dehydrogenase: QYQ96_07110.
Step 8: Sirohydrochlorin => Siroheme. Reaction R02864. No gene is listed for this step.

Further reactions:
Coproporphyrin III => Fe-coproporphyrin III. Fe-coproporphyrin III + 2 H+ <=> Coproporphyrin III + Fe2+ (R11329, EC 4.99.1.9). Catalysed by protoporphyrin/coproporphyrin ferrochelatase: hemH.
Cob(I)yrinate a,c diamide => Adenosyl cobyrinate a,c diamide. Cob(I)yrinate a,c diamide + ATP <=> Adenosyl cobyrinate a,c diamide + Triphosphate (R05220, EC 2.5.1.17). Catalysed by cob(I)alamin adenosyltransferase: cobO.
Uroporphyrinogen I => Coproporphyrinogen I. Uroporphyrinogen I <=> Coproporphyrinogen I + 4 CO2 (R04972, EC 4.1.1.37). Catalysed by uroporphyrinogen decarboxylase: hemE.
Fe2+ => Fe3+. Oxygen + 4 Fe2+ + 4 H+ <=> 4 Fe3+ + 2 H2O (R00078, EC 1.16.3.1). Catalysed by bacterioferritin: bfr (QYQ96_12010).
Heme => Biliverdin-IX-delta + Fe2+. Heme + 3 Reduced acceptor + 3 Oxygen <=> Biliverdin-IX-delta + CO + Fe2+ + 3 Acceptor + 3 H2O (R11816, EC 1.14.99.58). Catalysed by heme oxygenase (biliverdin-IX-beta and delta-forming): hutZ (QYQ96_17060).
Heme => Biliverdin-IX-beta + Fe2+. Heme + 3 Reduced acceptor + 3 Oxygen <=> Biliverdin-IX-beta + CO + Fe2+ + 3 Acceptor + 3 H2O (R11817, EC 1.14.99.58). Catalysed by heme oxygenase (biliverdin-IX-beta and delta-forming): hutZ.
Cob(I)alamin => Cobamide coenzyme. ATP + Cob(I)alamin <=> Triphosphate + Cobamide coenzyme (R01492, EC 2.5.1.17). Catalysed by cob(I)alamin adenosyltransferase: cobO.
Cobinamide => Adenosyl cobinamide. ATP + Cobinamide <=> Triphosphate + Adenosyl cobinamide (R07268, EC 2.5.1.17). Catalysed by cob(I)alamin adenosyltransferase: cobO.

Modules complete in this genome:
Heme biosynthesis, plants and bacteria, glutamate => heme (M00121)
Cobalamin biosynthesis, cobyrinate a,c-diamide => cobalamin (M00122)
